# VCAN
Organism: Gallus gallus
Protein name: Versican core protein

Receptors in cell-cell communication lists:
- CD44: listed by ConnectomeDB2025; inferred from the human pair; PMID 10950950
- ITGB1 (Integrin beta-1): listed by ConnectomeDB2025; inferred from the human pair; PMID 11805102
- SELP: listed by ConnectomeDB2025; inferred from the human pair; PMID 10950950
- TLR2: listed by ConnectomeDB2025; inferred from the human pair; PMID 19122641